EMBL GEMs Roseinatronobacter thiooxidans ALG1: genome-scale metabolic model of Roseinatronobacter thiooxidans ALG1
Built automatically with CarveMe from the RefSeq genome (Machado et al. 2018, PMID 30192979).

The model has 1566 reactions, 1164 metabolites and 750 genes. Metabolites by compartment: cytosol 847, periplasm 188, extracellular space 129.
The model file names no subsystems; reactions are grouped by the subsystem or pathway that their identifiers have in BiGG, VMH, KEGG or MetaCyc, so a group may be only a fragment of its pathway.

Subsystems (reactions, genes):
- Exchange and demand reactions: 131, 0
- Glycerophospholipid metabolism: 129, 18
- Cofactor and Prosthetic Group Biosynthesis: 128, 112
- Cell Envelope Biosynthesis: 112, 45
- Transport, Inner Membrane: 107, 52
- Nucleotide Salvage Pathway: 96, 47
- Alternate Carbon Metabolism: 79, 70
- Transport, Outer Membrane Porin: 69, 3
- Membrane Lipid Metabolism: 59, 34
- Transport: 46, 46
- Arginine and proline metabolism: 32, 24
- Inorganic Ion Transport and Metabolism: 31, 25
- Murein Recycling: 29, 14
- Purine and Pyrimidine Biosynthesis: 20, 19
- Tyrosine, Tryptophan, and Phenylalanine Metabolism: 19, 23
- Transport, extracellular: 18, 12
- Methionine Metabolism: 18, 16
- Reactions with no subsystem: 18, 10
- Glycolysis / Gluconeogenesis: 18, 18
- Lysine metabolism: 16, 10
- Oxidative Phosphorylation: 16, 19
- Lipopolysaccharide Biosynthesis / Recycling: 16, 13
- Valine, leucine, and isoleucine metabolism: 15, 14
- PHAs Metabolism: 14, 2
- Folate Metabolism: 13, 11
- Transport, Outer Membrane: 12, 6
- Threonine and Lysine Metabolism: 12, 16
- Histidine metabolism: 11, 11
- Murein Biosynthesis: 11, 8
- Glycine and Serine Metabolism: 10, 9
- Pentose phosphate pathway: 10, 8
- Membrane Metabolism: 10, 1
- Amino acids and related molecules: 10, 7
- Pyruvate metabolism: 9, 8
- Citric Acid Cycle: 9, 11
- Cysteine Metabolism: 9, 16
- Carbohydrates and related molecules: 8, 4
- Tyrosine metabolism: 7, 5
- Nucleotides and nucleic acids: 7, 6
- Aromatic Compounds Degradation, B Ketoadipate pathway: 7, 7
- Nitrogen metabolism: 7, 6
- Glutamate metabolism: 7, 12
- 4 hydroxyphenylacetate catabolism: 6, 5
- Lipids: 6, 4
- Alanine and Aspartate Metabolism: 6, 7
- Amino Acid Metabolism: 5, 5
- Polyprenyl Metabolism: 5, 2
- Fatty Acid Metabolism: 5, 0
- Anaplerotic Reactions: 5, 8
- NAD Metabolism: 5, 4
- Vitamins and Cofactor Biosynthesis: 4, 4
- Energy Metabolism: 4, 2
- Fatty acid synthesis: 4, 2
- Methylglyoxal Metabolism: 4, 3
- Fatty Acid Degradation: 3, 5
- Riboflavin metabolism: 3, 4
- TCA cycle: 3, 5
- Aromatic Compound degradation: 3, 3
- Pyrimidine catabolism: 3, 2
- Valine, leucine and isoleucine degradation: 3, 2
- Fatty acid activation: 3, 3
- Glycine, serine, alanine, and threonine metabolism: 3, 3
- Central Metabolism: 3, 5
- Nucleotide Metabolism: 2, 2
- Nucleotides: 2, 3
- Glycerolipid metabolism: 2, 2
- Glycine, serine and threonine metabolism: 2, 2
- Butanoate metabolism: 2, 1
- Glycerolipid Synthesis: 2, 1
- Other Amino Acid Metabolism: 2, 3
- Secondary transporters: 2, 0
- Folate biosynthesis: 2, 1
- Fructose and mannose metabolism: 2, 1
- Galactose metabolism: 2, 0
- Glyoxylate and dicarboxylate metabolism: 2, 4
- Glyoxylate Metabolism: 2, 2
- Glutathione metabolism: 2, 1
- Biomass and maintenance functions: 2, 3
- Gluconeogenesis: 2, 2
- Respiration: 2, 2
- Pentose and glucuronate interconversions: 2, 1
- Benzoate degradation: 1, 2
- Propanoate metabolism: 1, 1
- Purine metabolism (De novo): 1, 2
- Stickland Reaction: 1, 1
- Redox Metabolism: 1, 2
- beta-Alanine metabolism: 1, 0
- Sulfur metabolism: 1, 1
- Alternate Carbon and Nitrogen source, Amines and Polyamines Metabolism: 1, 1
- Putative Transporters: 1, 0
- Phenylacetyl-CoA pathway: 1, 3
- Methane metabolism: 1, 2
- Phosphate and sulfur: 1, 0
- Membrane bioenergetics: 1, 0
- Photosynthesis: 1, 0
- One carbon pool by folate: 1, 1
- Calvin cycle/Pentose phosphate pathway: 1, 1
- Purine metabolism: 1, 1
- Terpenoid backbone biosynthesis: 1, 1
- Fatty acid elongation: 1, 2
- Channel-type facilitator: 1, 6
- Starch and sucrose metabolism: 1, 1
- Inositol phosphate metabolism: 1, 0
- 1 2 Propanediol Catabolism: 1, 1
- Inositol Metabolism: 1, 1
- Other: 1, 0
- Photorespiration/Glyoxylate Degredation: 1, 0
- Aromatic Acid Breakdown: 1, 1
- Phenylalanine metabolism: 1, 5
- Vitamin B6 metabolism: 1, 1
- Pyridoxine Metabolism: 1, 1
- Raffinose Metabolism: 1, 1
- Alanine, aspartate and glutamate metabolism: 1, 1
- Oxidoreduction of electron transfer metabolites: 1, 1
- SUCC transport: 1, 1
- Cofactor and Prosthetic Group Metabolism: 1, 3
- Thiamine metabolism: 1, 1
- Tryptophan metabolism: 1, 1
- UREA CYCLE: 1, 7
- Transport, ABC system: 1, 5

Biomass reaction Biomass reaction: 0.000215957 10-Formyltetrahydrofolate + 0.497466 L-Alanine + 0.000215957 S-Adenosyl-L-methionine + 0.286451 L-Arginine + 0.233442 L-Asparagine + 0.233442 L-Aspartate + 52.4155 ATP + 0.00504062 Calcium + 0.00504062 Chloride + 0.000557809 Coenzyme A + 9.68419e-05 Co2+ + 0.129292 CTP + 0.000686609 Cu2+ + 0.0886878 L-Cysteine + 0.0253397 DATP + 0.0261638 DCTP + 0.0261638 DGTP + 0.0253397 DTTP + 0.000215957 Flavin adenine dinucleotide oxidized + 0.00650293 Fe2+ + 0.00756142 Fe3+ + 0.254849 L-Glutamine + 0.254849 L-Glutamate + 0.59329 Glycine + 0.208303 GTP + 47.0666 H2O + 0.0917461 L-Histidine + 0.281354 L-Isoleucine + 0.189029 Potassium + 0.436303 L-Leucine + 0.332324 L-Lysine + 0.148832 L-Methionine + 0.00840103 Magnesium + 0.000215957 5,10-Methylenetetrahydrofolate + 0.000669178 Mn2+ + 9.68419e-05 Menaquinol 8 + 0.00177318 Nicotinamide adenine dinucleotide + 0.000432883 Nicotinamide adenine dinucleotide phosphate + 0.179414 L-Phenylalanine + 0.214074 L-Proline + 0.000215957 Pyridoxal 5'-phosphate + 0.000215957 Riboflavin + 0.208977 L-Serine + 0.004201 Sulfate + 0.000215957 5,6,7,8-Tetrahydrofolate + 0.000215957 Thiamine diphosphate + 0.245675 L-Threonine + 0.0550478 L-Tryptophan + 0.133541 L-Tyrosine + 0.0968419 Undecaprenyl-diphospho-N-acetylmuramoyl-(N-acetylglucosamine)-L-ala-D-glu-meso-2,6-diaminopimeloyl-D-ala-D-ala + 0.139553 UTP + 0.409798 L-Valine + 0.000330231 Zinc => 52.2462 ADP + 52.2462 H+ + 52.242 Phosphate + 0.749462 Diphosphate